Linoleic acid metabolism - Eucalyptus grandis (rose gum)
KEGG pathway egr00591
Organism: Eucalyptus grandis (rose gum) (Eukaryotes > Plants > Eudicots > Myrtle family)
Projected from a reference pathway through KEGG orthologs, so not all of it need apply to this organism.
Class: Metabolism > Lipid metabolism

[Reactions]
- Phosphatidylcholine => Linoleate. Phosphatidylcholine + H2O <=> 1-Acyl-sn-glycero-3-phosphocholine + Linoleate (R07064, EC 3.1.1.4). Catalysed by secretory phospholipase A2: 104436234, 104429951; TAG lipase / steryl ester hydrolase / phospholipase A2 / LPA acyltransferase: 104444463, 104425341, 120290870.
- Linoleate => (9Z,11E)-(13S)-13-Hydroperoxyoctadeca-9,11-dienoic acid. Linoleate + Oxygen <=> (9Z,11E)-(13S)-13-Hydroperoxyoctadeca-9,11-dienoic acid (R03626, EC 1.13.11.12). Catalysed by lipoxygenase: 104415702, 104421559, 104421561, 104421562, 104421563, 104430084, 104456477, 104423496, 104423499, 104422979.
- Linoleate => 9(S)-HPODE. Linoleate + Oxygen <=> 9(S)-HPODE (R07057, EC 1.13.11.58). Catalysed by linoleate 9S-lipoxygenase: 104415561, 104415560, 104415563, 104415562, 104415564, 104414852, 104429569.
